Clusters of the STRING functional association network
Organism: Gallus gallus

Mostly uncharacterized, incl. AMP transport, and SMI1 / KNR4 family: CLK3, SLC35E1, TMEM175, CASP8AP2, TPGS2, NR2C2AP, UCKL1, TMEM230, CIB3, SCAMP5, SLC25A42
Mixed, incl. AMP transport, and SMI1 / KNR4 family: SLC35E1, TPGS2, NR2C2AP, CIB3, SLC25A42
Mostly uncharacterized, incl. Late endosome to vacuole transport via multivesicular body sorting pathway, and Cortexin: GPATCH3, RSPRY1, GALNT9, AARSD1, MMD2, GJD4, DTD1, EFCAB1, LEPROT, FKBP14, PLEKHA8, ZNF148, HMBOX1, PPP1R3D, SLC12A2, LEPROTL1, CTXN3, NOVA1, ZCCHC24, TBC1D22B, TMEM50A, CCNY, SNX20, NFIA, OXLD1, ZNRF2, ESRP2, BSDC1, SYCP2, TMEM50B, GARS, APCDD1, LYPD1, ARL2BP, CTXN2, KCNIP3, CDK14, LOC107054872, ENSGALP00000070455, MYEF2
Mixed, incl. Late endosome to vacuole transport via multivesicular body sorting pathway, and Cortexin: GALNT9, MMD2, GJD4, LEPROT, PPP1R3D, SLC12A2, LEPROTL1, CTXN3, NOVA1, ZCCHC24, TBC1D22B, TMEM50A, NFIA, ESRP2, SYCP2, TMEM50B, APCDD1, LYPD1, CTXN2, KCNIP3, LOC107054872, ENSGALP00000070455, MYEF2
Mixed, incl. Late endosome to vacuole transport via multivesicular body sorting pathway, and Male genitalia morphogenesis: GALNT9, MMD2, GJD4, LEPROT, PPP1R3D, LEPROTL1, NOVA1, ZCCHC24, TBC1D22B, TMEM50A, NFIA, ESRP2, SYCP2, TMEM50B, APCDD1, LOC107054872
Mixed, incl. Male genitalia morphogenesis, and Starch/carbohydrate-binding module (family 53): GALNT9, GJD4, PPP1R3D, NOVA1, TBC1D22B, SYCP2, LOC107054872
Glycogen metabolism, and Phosphoglucomutase/phosphomannomutase, alpha/beta/alpha domain II: PGM1, GYS2, PGM5, PGM2L1, PYGB, PGM2, UGP2, ALKBH3, GYG1, PGGHG, AGL, YIPF6, PUDP, GYG2, LOC107049660, GBE1, GYS1
Mixed, incl. ZAR1/RTP1-5-like, 3CxxC-type zinc finger, and Adenomatosis polyposis coli down-regulated 1: MMD2, ZCCHC24, NFIA, ESRP2, APCDD1
Glycogen metabolism, and Phosphoglucomutase/phosphomannomutase, C-terminal domain: PGM1, GYS2, PGM2L1, PYGB, PGM2, UGP2, GYG1, AGL, GYG2, GBE1, GYS1
Mixed, incl. Cortexin, and Amino acid permease N-terminal: SLC12A2, CTXN3, LYPD1, CTXN2, KCNIP3, ENSGALP00000070455, MYEF2
Mostly uncharacterized, incl. aminoacyl-tRNA metabolism involved in translational fidelity, and Metamorphosis: GPATCH3, RSPRY1, AARSD1, DTD1, EFCAB1, FKBP14, PLEKHA8, ZNF148, HMBOX1, CCNY, SNX20, OXLD1, ZNRF2, BSDC1, GARS, ARL2BP, CDK14
Mostly uncharacterized, incl. Metamorphosis, and HNF-1, dimerization domain: GPATCH3, RSPRY1, EFCAB1, FKBP14, PLEKHA8, HMBOX1, SNX20, ZNRF2, BSDC1, GARS, ARL2BP
Glycogen breakdown (glycogenolysis), and Carbohydrate phosphorylase: PGM1, PYGB, PGM2, UGP2, AGL
Mixed, incl. Metamorphosis, and Glycolipid transfer activity: GPATCH3, RSPRY1, EFCAB1, FKBP14, PLEKHA8
Mostly uncharacterized, incl. Immunoglobulin V-Type, and Thromboxane signalling through TP receptor: ADAMDEC1, LINGO2, ERGIC1, ZNF511, NSRP1, SLC44A3, WSCD1, GTPBP2, CCSAP, GSG1L, LYSMD3, IQGAP2, RASA3, PLA2R1, SSBP2, C1QTNF3, ARRDC3, GRB14, SYNDIG1, PCDH7, MPZ, OSBPL11, TMEM72, DEXI, PREX2, A1CF, ZBTB7C, BMP3, DDR2, CLEC16A, PMP22, GSG1L2, MPZL1, SHROOM2, TBXA2R, EFCAB5, FRMD4B, CNIH1, GRXCR2, AAMP, GPA33, RIPOR3, HMP19, RASGEF1B, PRR11, TMEM132A, FUNDC2, SERAC1-2, PBDC1, SLC37A1, SMOC2, NAV2
Mostly uncharacterized, incl. Immunoglobulin V-Type, and PMP-22/EMP/MP20/Claudin family: ADAMDEC1, LINGO2, ERGIC1, ZNF511, NSRP1, SLC44A3, WSCD1, GTPBP2, GSG1L, LYSMD3, PLA2R1, C1QTNF3, ARRDC3, GRB14, SYNDIG1, PCDH7, MPZ, OSBPL11, TMEM72, DEXI, PREX2, A1CF, ZBTB7C, DDR2, CLEC16A, PMP22, GSG1L2, MPZL1, EFCAB5, FRMD4B, CNIH1, GRXCR2, GPA33, RIPOR3, HMP19, RASGEF1B, PRR11, TMEM132A, FUNDC2, SERAC1-2, PBDC1, SLC37A1, NAV2
Mostly uncharacterized, incl. Immunoglobulin V-Type, and PMP-22/EMP/MP20/Claudin family: LINGO2, ERGIC1, NSRP1, WSCD1, GTPBP2, GSG1L, PLA2R1, GRB14, SYNDIG1, PCDH7, MPZ, TMEM72, DEXI, PREX2, A1CF, DDR2, CLEC16A, PMP22, GSG1L2, MPZL1, EFCAB5, FRMD4B, CNIH1, GRXCR2, GPA33, RIPOR3, HMP19, RASGEF1B, PRR11, TMEM132A, FUNDC2, SERAC1-2, PBDC1, SLC37A1, NAV2
Mostly uncharacterized, incl. Immunoglobulin V-Type, and mRNA Editing: LINGO2, ERGIC1, NSRP1, WSCD1, GTPBP2, PLA2R1, GRB14, PCDH7, MPZ, TMEM72, DEXI, PREX2, A1CF, DDR2, CLEC16A, PMP22, MPZL1, EFCAB5, FRMD4B, GRXCR2, GPA33, RIPOR3, HMP19, RASGEF1B, PRR11, SERAC1-2, PBDC1, SLC37A1
Mostly uncharacterized, incl. Immunoglobulin V-Type, and Negative regulation of Rho guanyl-nucleotide exchange factor activity: ERGIC1, NSRP1, WSCD1, GTPBP2, PCDH7, MPZ, TMEM72, DEXI, PREX2, DDR2, CLEC16A, PMP22, MPZL1, EFCAB5, FRMD4B, GPA33, RIPOR3, RASGEF1B, SERAC1-2, PBDC1, SLC37A1
Mostly uncharacterized, incl. Negative regulation of Rho guanyl-nucleotide exchange factor activity, and Present in yeast cell wall integrity and stress response component proteins: ERGIC1, NSRP1, WSCD1, TMEM72, DEXI, PREX2, CLEC16A, EFCAB5, FRMD4B, GPA33, RIPOR3, RASGEF1B, SERAC1-2, PBDC1, SLC37A1
Mixed, incl. Negative regulation of Rho guanyl-nucleotide exchange factor activity, and Present in yeast cell wall integrity and stress response component proteins: ERGIC1, NSRP1, WSCD1, TMEM72, EFCAB5, RIPOR3, RASGEF1B, SERAC1-2, PBDC1, SLC37A1
Mixed, incl. Negative regulation of Rho guanyl-nucleotide exchange factor activity, and Domain present in phytochromes and cGMP-specific phosphodiesterases.: NSRP1, EFCAB5, RIPOR3, SERAC1-2, PBDC1
Mixed, incl. Cornichon, and FUN14 family: GSG1L, SYNDIG1, GSG1L2, CNIH1, TMEM132A, FUNDC2, NAV2
Glycogen synthesis: GYS2, GYG1, GYG2, GBE1, GYS1
Mixed, incl. LysM and putative peptidoglycan-binding domain-containing protein 1-4, and Plasma-membrane choline transporter: SLC44A3, LYSMD3, C1QTNF3, ARRDC3, OSBPL11, ZBTB7C
Mixed, incl. Ras GTPase-activating protein, and RasGAP C-terminus: CCSAP, IQGAP2, RASA3, TBXA2R, AAMP
Mixed, incl. JUN kinase kinase kinase activity, and Central nervous system projection neuron axonogenesis: MID2, HECW2, KLHL2, CGRRF1, SERAC1, FGFBP2, PCNP, OBI1, MAP3K12, PRDM10, ENSGALP00000055242, TULP4, UBE3C, TMEM181, MYCBP2, FBXO45
Mixed, incl. COS domain, and E3 ubiquitin-protein ligase HECW, C2 domain: MID2, HECW2, KLHL2, CGRRF1, SERAC1, FGFBP2, PCNP, TULP4, UBE3C, TMEM181
Mixed, incl. E3 ubiquitin-protein ligase HECW, C2 domain, and Tub family: HECW2, KLHL2, PCNP, TULP4, UBE3C
Mixed, incl. Anterior commissure morphogenesis, and Branchiomotor neuron axon guidance: OBI1, MAP3K12, PRDM10, ENSGALP00000055242, MYCBP2, FBXO45
Mixed, incl. Membrane-attack complex / perforin, and Zn_pept: GAS2, ASTN1, HCCS, GDF10, BRINP1, GALNT14, GPR26, F1NYP8_CHICK, FAM160A1, ERBIN, HACE1, MATN3, WAC, NRBP2, CNEP1R1, LOC112530987, CPXM2, ACBD4, ARHGAP6
Mixed, incl. Membrane-attack complex / perforin, and Nem1-Spo7 phosphatase complex: ASTN1, BRINP1, GALNT14, ERBIN, WAC, CNEP1R1, ACBD4
Retinoic acid induced 16-like protein, and Zn_pept: GDF10, GPR26, F1NYP8_CHICK, FAM160A1, CPXM2
Mostly uncharacterized, incl. Box C/D snoRNP assembly, and Conserved hypothetical ATP binding protein: ECD, REG4, URI1, OSBPL5, SLC22A18, ASTN2, MEST, RPAP1, SFMBT2, SLC38A4, RPAP3, MIPOL1, DLK1, C1H12ORF45, PLAGL1, FRK, GPN1, OLFM4, LRIG1, NUFIP1, HOPX, WDR92, KIAA1328, AAR2, GPN2, L3MBTL1, SLC7A6OS, PHLDA2, LMF2, ATP10A, PDRG1, ADAMTSL3, ZNHIT3, ENSGALP00000062459, GPN3, UBE3A, RPAP2, ENSGALP00000066292, LOC107050463, PIH1D2, ENSGALP00000067793, NAP1L4, TANGO6, UXT, ENSGALP00000071885, ENSGALP00000072590, TSSC4, ZNHIT6, ASCL2
Mixed, incl. Box C/D snoRNP assembly, and Conserved hypothetical ATP binding protein: URI1, ASTN2, RPAP1, RPAP3, MIPOL1, C1H12ORF45, FRK, GPN1, NUFIP1, WDR92, KIAA1328, GPN2, SLC7A6OS, PDRG1, ADAMTSL3, ZNHIT3, ENSGALP00000062459, GPN3, RPAP2, ENSGALP00000066292, PIH1D2, ENSGALP00000067793, TANGO6, UXT, ENSGALP00000071885, ENSGALP00000072590, ZNHIT6
Mixed, incl. Box C/D snoRNP assembly, and Conserved hypothetical ATP binding protein: URI1, RPAP1, RPAP3, GPN1, NUFIP1, WDR92, GPN2, SLC7A6OS, PDRG1, ZNHIT3, ENSGALP00000062459, GPN3, PIH1D2, TANGO6, UXT, ENSGALP00000072590, ZNHIT6
Mixed, incl. Box C/D snoRNP assembly, and Prefoldin subunit: URI1, RPAP3, NUFIP1, WDR92, PDRG1, ZNHIT3, ENSGALP00000062459, PIH1D2, UXT, ENSGALP00000072590, ZNHIT6
Mixed, incl. R2TP complex, and Prefoldin subunit: URI1, RPAP3, WDR92, PDRG1, PIH1D2, UXT
Mixed, incl. Conserved hypothetical ATP binding protein, and rRNA (adenine-N6-)-methyltransferase activity: RPAP1, GPN1, GPN2, SLC7A6OS, GPN3, TANGO6
Mixed, incl. snoRNP binding, and Cell pole: ASTN2, MIPOL1, C1H12ORF45, FRK, KIAA1328, ADAMTSL3, RPAP2, ENSGALP00000066292, ENSGALP00000067793, ENSGALP00000071885
